Organism: Tachuris rubrigastra. Proteins placed by automatic annotation (unreviewed entries).

Sub-pathway: 5-amino-1-(5-phospho-D-ribosyl)imidazole from N(2)-formyl-N(1)-(5-phospho-D-ribosyl)glycinamide
Step 2 of 2: phosphoribosylformylglycinamidine cyclo-ligase (EC 6.3.3.1); phosphoribosylamine--glycine ligase (EC 6.3.4.13); phosphoribosylglycinamide formyltransferase 1 (EC 2.1.2.2). Genes: Gart (TACRUB_R09180, A0A7K4WWV6)
  2-formamido-N(1)-(5-O-phospho-beta-D-ribosyl)acetamidine + ATP = 5-amino-1-(5-phospho-beta-D-ribosyl)imidazole + ADP + phosphate + H(+) [RHEA:23032]
  5-phospho-beta-D-ribosylamine + glycine + ATP = N(1)-(5-phospho-beta-D-ribosyl)glycinamide + ADP + phosphate + H(+) [RHEA:17453]
  N(1)-(5-phospho-beta-D-ribosyl)glycinamide + (6R)-10-formyltetrahydrofolate = N(2)-formyl-N(1)-(5-phospho-beta-D-ribosyl)glycinamide + (6S)-5,6,7,8-tetrahydrofolate + H(+) [RHEA:15053]

Sub-pathway: 5-amino-1-(5-phospho-D-ribosyl)imidazole-4-carboxamide from 5-amino-1-(5-phospho-D-ribosyl)imidazole-4-carboxylate
Step 2 of 2: adenylosuccinate lyase (EC 4.3.2.2). Genes: Adsl (TACRUB_R08870, A0A7K4WSJ7)
  (2S)-2-[5-amino-1-(5-phospho-beta-D-ribosyl)imidazole-4-carboxamido]succinate = 5-amino-1-(5-phospho-beta-D-ribosyl)imidazole-4-carboxamide + fumarate [RHEA:23920]
  N(6)-(1,2-dicarboxyethyl)-AMP = fumarate + AMP [RHEA:16853]

Sub-pathway: IMP from 5-formamido-1-(5-phospho-D-ribosyl)imidazole-4-carboxamide
Step 1 of 1: IMP cyclohydrolase (EC 3.5.4.10); phosphoribosylaminoimidazolecarboxamide formyltransferase (EC 2.1.2.3). Genes: Atic (TACRUB_R11969, A0A7K4WDL9)
  IMP + H2O = 5-formamido-1-(5-phospho-D-ribosyl)imidazole-4-carboxamide [RHEA:18445]
  (6R)-10-formyltetrahydrofolate + 5-amino-1-(5-phospho-beta-D-ribosyl)imidazole-4-carboxamide = 5-formamido-1-(5-phospho-D-ribosyl)imidazole-4-carboxamide + (6S)-5,6,7,8-tetrahydrofolate [RHEA:22192]
  10-formyldihydrofolate + 5-amino-1-(5-phospho-beta-D-ribosyl)imidazole-4-carboxamide = 5-formamido-1-(5-phospho-D-ribosyl)imidazole-4-carboxamide + 7,8-dihydrofolate [RHEA:59144]

Not placed at a step:
Other members. Genes: Airc (TACRUB_R06184, A0A7K4W5B1)

Pathway: IMP biosynthesis via de novo pathway (purine metabolism) in Tachuris rubrigastra.
